Cell wall organisation > cell wall proteins
Carica papaya, MapMan bin assignment (PLAZA 5.0)

Identifier: 21.4
Parent bin: Cell wall organisation
Child terms with annotated genes: Cell wall organisation > cell wall proteins > hydroxyproline-rich glycoprotein activities (42); Cell wall organisation > cell wall proteins > expansin activities (22)

Cell wall organisation > cell wall proteins > hydroxyproline-rich glycoprotein activities (42):
- Cpa.g.c32025
- Cpa.g.c34016
- Cpa.g.sc100.24
- Cpa.g.sc103.73
- Cpa.g.sc1082.3
- Cpa.g.sc12.146
- Cpa.g.sc121.25
- Cpa.g.sc130.48
- Cpa.g.sc1351.1
- Cpa.g.sc136.32
- Cpa.g.sc146.63
- Cpa.g.sc1500.3
- Cpa.g.sc151.28
- Cpa.g.sc165.4
- Cpa.g.sc171.13
- Cpa.g.sc18.139
- Cpa.g.sc187.4
- Cpa.g.sc216.12
- Cpa.g.sc216.24
- Cpa.g.sc222.22
- Cpa.g.sc23.120
- Cpa.g.sc23.158
- Cpa.g.sc244.12
- Cpa.g.sc3.36
- Cpa.g.sc33.120
- Cpa.g.sc34.48
- Cpa.g.sc357.3
- Cpa.g.sc42.23
- Cpa.g.sc42.24
- Cpa.g.sc45.61
- Cpa.g.sc5.296
- Cpa.g.sc52.55
- Cpa.g.sc58.82
- Cpa.g.sc62.116
- Cpa.g.sc62.72
- Cpa.g.sc64.63
- Cpa.g.sc65.111
- Cpa.g.sc65.122
- Cpa.g.sc66.89
- Cpa.g.sc83.65
- Cpa.g.sc90.39
- Cpa.g.sc987.3

Cell wall organisation > cell wall proteins > expansin activities (22):
- Cpa.g.sc57.49
- Cpa.g.sc29.39
- Cpa.g.sc14.96
- Cpa.g.sc976.1
- Cpa.g.sc26.280
- Cpa.g.sc80.51
- Cpa.g.sc51.87
- Cpa.g.sc14.166
- Cpa.g.sc111.17
- Cpa.g.sc81.134
- Cpa.g.sc119.14
- Cpa.g.sc20.162
- Cpa.g.sc260.6
- Cpa.g.sc178.23
- Cpa.g.sc34.142
- Cpa.g.sc1.419
- Cpa.g.sc1470.1
- Cpa.g.sc2.303
- Cpa.g.sc19.63
- Cpa.g.c34171
- Cpa.g.sc1.46
- Cpa.g.sc5.156
